Vesicle trafficking > post-Golgi trafficking > vesicle tethering > HOPS/CORVET tethering complexes > component VPS11
Magnolia biondii, MapMan bin assignment (PLAZA 5.0)

Identifier: 22.3.4.9.1
Parent bin: Vesicle trafficking > post-Golgi trafficking > vesicle tethering > HOPS/CORVET tethering complexes

Genes assigned to this bin (1):
- MBI16_g36319_MAGBIO
